Organism: Sarcina JB2, genome GCF_015708635.1 (Clostridia); 1 of 37 orthologous groups of one pathway present.

- MltE, Lytic murein transglycosylase or regulatory protein (may contain LysM/invasin domain), includes type III secretion system proteins IagB/IpgF/YsaH (COG0741): HH195_RS08100 (WP_196370709.1, 184 aa)
Not found in this genome: FlgN (COG3418), LcrH (COG6021), LcrQ (COG6030), SctA (COG6009), SctB (COG6010), SctD (COG6011), SctE (COG5613), SctF (COG6012), SctG (COG3126), SctI (COG6013), SctJ (COG4669), SctK (COG6014), SctL (COG1317), SctN (COG1157), SctO (COG6015), SctP (COG6016), SctQ (COG1886), SctR (COG4790), SctS (COG4794), SctT (COG4791), SctU (COG4792), SctV (COG4789), SctW (COG6017), SycN (COG6023), TyeA (COG6024), YlqH (COG2257), YopE (COG6025), YopH (COG5599), YopM (COG4886), YopP (COG6026), YopR (COG6028), YopT (COG6029), YscB (COG6020), YscE (COG6019), YscG (COG6018), YscX (COG6022)

Pathway or system: Type III secretion system.
